Protein modification > glycosylation > C-linked glycosylation > C-glucosyltransferase (CGT)
Vaccinium macrocarpon, MapMan bin assignment (PLAZA 5.0)

Identifier: 18.1.3.1
Parent bin: Protein modification > glycosylation > C-linked glycosylation

Genes assigned to this bin (1):
- vmacro05669
